S-adenosylmethioninamine biosynthesis in Heyndrickxia ginsengihumi

Class: Amine and polyamine biosynthesis. Proteins placed by automatic annotation (unreviewed entries).

Sub-pathway: S-adenosylmethioninamine from S-adenosyl-L-methionine
Step 1 of 1: adenosylmethionine decarboxylase (EC 4.1.1.50). Genes: speH (G4D61_14310, A0A0A6VA59)
  S-adenosyl-L-methionine + H(+) = S-adenosyl 3-(methylsulfanyl)propylamine + CO2 [RHEA:15981]
